D-ribose degradation in Muricoccus roseus

Class: Carbohydrate metabolism. Proteins placed by automatic annotation (unreviewed entries).

Sub-pathway: D-ribose 5-phosphate from beta-D-ribopyranose
Step 2 of 2: ribokinase (EC 2.7.1.15). Genes: rbsK (SAMN02745194_04166, A0A1M6PNV8)
  D-ribose + ATP = D-ribose 5-phosphate + ADP + H(+) [RHEA:13697]
